Organism: Pectobacterium carotovorum subsp. carotovorum PC1. Proteins placed by automatic annotation (unreviewed entries).

Member: molybdopterin synthase (EC 2.8.1.12). Genes: PC1_1516 (C6DDU7)
  2 [molybdopterin-synthase sulfur-carrier protein]-C-terminal-Gly-aminoethanethioate + cyclic pyranopterin phosphate + H2O = molybdopterin + 2 [molybdopterin-synthase sulfur-carrier protein]-C-terminal Gly-Gly + 2 H(+) [RHEA:26333]
Member: molybdopterin adenylyltransferase (EC 2.7.7.75). Genes: PC1_3662 (C6DF13)
  molybdopterin + ATP + H(+) = adenylyl-molybdopterin + diphosphate [RHEA:31331]
Member: molybdopterin molybdotransferase (EC 2.10.1.1). Genes: PC1_1489 (C6DDS1)
  adenylyl-molybdopterin + molybdate = Mo-molybdopterin + AMP + H(+) [RHEA:35047]
Member: GTP 3',8-cyclase (EC 4.1.99.22). Genes: moaA (PC1_1512, C6DDU3)
  GTP + AH2 + S-adenosyl-L-methionine = (8S)-3',8-cyclo-7,8-dihydroguanosine 5'-triphosphate + 5'-deoxyadenosine + L-methionine + A + H(+) [RHEA:49576]
Member: cyclic pyranopterin monophosphate synthase (EC 4.6.1.17). Genes: moaC (PC1_1514, C6DDU5)
  (8S)-3',8-cyclo-7,8-dihydroguanosine 5'-triphosphate = cyclic pyranopterin phosphate + diphosphate [RHEA:49580]
Other members. Genes: PC1_1513 (C6DDU4), PC1_1515 (C6DDU6)

Pathway: molybdopterin biosynthesis (cofactor biosynthesis) in Pectobacterium carotovorum subsp. carotovorum PC1.
